AGORA 1.03 Staphylococcus caprae C87: Inositol phosphate metabolism
Organism: Staphylococcus caprae C87
3 reactions and 1 gene.

1. Myo-Inositol 1-Phosphatase, EC 3.1.3.25
   H2O + 1D-myo-inositol 1-phosphate(2-) => myo-inositol + phosphate  (cytosol)
   Genes: g.1456.peg.1833

2. Myo-Inositol 3-Phosphatase, EC 3.1.3.25
   H2O + 1D-myo-inositol 3-phosphate(2-) => myo-inositol + phosphate  (cytosol)
   Genes: g.1456.peg.1833

3. Myo-Inositol 4-Phosphatase, EC 3.1.3.25
   H2O + 1D-myo-inositol 4-phosphate(2-) => myo-inositol + phosphate  (cytosol)
   Genes: g.1456.peg.1833